Isopentenyl diphosphate biosynthesis via DXP pathway in Roseovarius halotolerans

Class: Isoprenoid biosynthesis. Proteins placed by automatic annotation (unreviewed entries).

Sub-pathway: isopentenyl diphosphate from 1-deoxy-D-xylulose 5-phosphate
Step 1 of 6: 1-deoxy-D-xylulose-5-phosphate reductoisomerase (EC 1.1.1.267). Genes: dxr (ROH8110_01203, A0A1X6YNP3)
  2-C-methyl-D-erythritol 4-phosphate + NADP(+) = 1-deoxy-D-xylulose 5-phosphate + NADPH + H(+) [RHEA:13717]
Step 3 of 6: 4-(cytidine 5'-diphospho)-2-C-methyl-D-erythritol kinase (EC 2.7.1.148). Genes: ispE (ROH8110_01733, A0A1X6YY04)
  4-CDP-2-C-methyl-D-erythritol + ATP = 4-CDP-2-C-methyl-D-erythritol 2-phosphate + ADP + H(+) [RHEA:18437]
Step 4 of 6: 2-C-methyl-D-erythritol 2,4-cyclodiphosphate synthase (EC 4.6.1.12); 2-C-methyl-D-erythritol 4-phosphate cytidylyltransferase (EC 2.7.7.60). Genes: ispF (ROH8110_01268, A0A1X6YNU5)
  4-CDP-2-C-methyl-D-erythritol 2-phosphate = 2-C-methyl-D-erythritol 2,4-cyclic diphosphate + CMP [RHEA:23864]
  2-C-methyl-D-erythritol 4-phosphate + CTP + H(+) = 4-CDP-2-C-methyl-D-erythritol + diphosphate [RHEA:13429]
Step 5 of 6: (E)-4-hydroxy-3-methylbut-2-enyl-diphosphate synthase (flavodoxin) (EC 1.17.7.3). Genes: ispG (ROH8110_00988, A0A1X6YKK6)
  (2E)-4-hydroxy-3-methylbut-2-enyl diphosphate + oxidized [flavodoxin] + H2O + 2 H(+) = 2-C-methyl-D-erythritol 2,4-cyclic diphosphate + reduced [flavodoxin] [RHEA:43604]
Step 6 of 6: 4-hydroxy-3-methylbut-2-enyl diphosphate reductase (EC 1.17.7.4). Genes: ispH (ROH8110_01450, A0A1X6YU85)
  dimethylallyl diphosphate + 2 oxidized [2Fe-2S]-[ferredoxin] + H2O = (2E)-4-hydroxy-3-methylbut-2-enyl diphosphate + 2 reduced [2Fe-2S]-[ferredoxin] + 2 H(+) [RHEA:24825]
  isopentenyl diphosphate + 2 oxidized [2Fe-2S]-[ferredoxin] + H2O = (2E)-4-hydroxy-3-methylbut-2-enyl diphosphate + 2 reduced [2Fe-2S]-[ferredoxin] + 2 H(+) [RHEA:24488]
